Gluconeogenesis in Marinomonas polaris DSM 16579

Class: Carbohydrate biosynthesis. Proteins placed by automatic annotation (unreviewed entries).

Member: pyruvate, water dikinase (EC 2.7.9.2). Genes: SAMN02745753_00066 (A0A1M4SL93)
  pyruvate + ATP + H2O = phosphoenolpyruvate + AMP + phosphate + 2 H(+) [RHEA:11364]
Member: glucose-6-phosphate isomerase (EC 5.3.1.9). Genes: pgi (SAMN02745753_04522, A0A1M5MUK7)
  alpha-D-glucose 6-phosphate = beta-D-fructose 6-phosphate [RHEA:11816]
Member: triose-phosphate isomerase (EC 5.3.1.1). Genes: SAMN02745753_00648 (A0A1M4VFT3), tpiA (SAMN02745753_02786, A0A1M5F4L4)
  D-glyceraldehyde 3-phosphate = dihydroxyacetone phosphate [RHEA:18585]
Member: phosphoenolpyruvate carboxykinase (ATP) (EC 4.1.1.49). Genes: pckA (SAMN02745753_03649, A0A1M5IM39)
  oxaloacetate + ATP = phosphoenolpyruvate + ADP + CO2 [RHEA:18617]
